One carbon pool by folate - Methanobacterium ferruginis
KEGG pathway mfeg00670
Organism: Methanobacterium ferruginis (Prokaryotes > Archaea > Methanobacteriota > Methanobacterium)
Projected from a reference pathway through KEGG orthologs, so not all of it need apply to this organism.
Only part of this genome's gene assignments is listed here.
Class: Metabolism > Metabolism of cofactors and vitamins

## Reactions
  Tetrahydrofolate <=> 5,10-Methylenetetrahydrofolate. 5,10-Methylenetetrahydrofolate + Glycine + H2O <=> Tetrahydrofolate + L-Serine (R00945, EC 2.1.2.1). Catalysed by glycine hydroxymethyltransferase: GCM10025860_06180.
  L-Methionine => S-Adenosyl-L-methionine. Orthophosphate + Diphosphate + S-Adenosyl-L-methionine <=> ATP + L-Methionine + H2O (R00177, EC 2.5.1.6). Catalysed by S-adenosylmethionine synthetase: GCM10025860_06260.

## Other genes on the map
  GCM10025860_11330: dihydrolipoyl dehydrogenase [K00382; EC 1.8.1.4]
